Organism: Dioscorea rotundata
Source: DrotundataCyc enzyme list, placed on PMN pathways by enzyme name (computationally predicted pathway/genome database)

Steps:
1. (1S,2R)-1-C-(indol-3-yl)glycerol 3-phosphate => indole + D-glyceraldehyde 3-phosphate (EC 4.1.2.8)
   enzyme: indoleglycerol phosphate aldolase, encoded by DRNTG_13626, DRNTG_02503
2. indole + dioxygen + a reduced [NADPH-hemoprotein reductase] => indolin-2-one + an oxidized [NADPH-hemoprotein reductase] + H2O (EC 1.14.14.153)
   no enzyme is linked to this step in the database
3. indolin-2-one + dioxygen + a reduced [NADPH-hemoprotein reductase] => 3-hydroxyindolin-2-one + an oxidized [NADPH-hemoprotein reductase] + H2O (EC 1.14.14.157)
   enzyme: indolin-2-one monooxygenase, encoded by DRNTG_06960
4. 3-hydroxyindolin-2-one + dioxygen + a reduced [NADPH-hemoprotein reductase] => HBOA + an oxidized [NADPH-hemoprotein reductase] + H2O (EC 1.14.14.109)
   enzyme: 3-hydroxyindolin-2-one monooxygenase, encoded by DRNTG_13119, DRNTG_13123, DRNTG_24134
5. HBOA + dioxygen + a reduced [NADPH-hemoprotein reductase] => DIBOA + an oxidized [NADPH-hemoprotein reductase] + H2O + H+ (EC 1.14.14.110)
   no enzyme is linked to this step in the database
6. UDP-α-D-glucose + DIBOA => DIBOA-β-D-glucoside + UDP (EC 2.4.1.202)
   enzyme: DIBOA 2-D-glucosyltransferase, encoded by DRNTG_11732

Genes (7): DRNTG_13626, DRNTG_02503, DRNTG_06960, DRNTG_13119, DRNTG_13123, DRNTG_24134, DRNTG_11732

The pathway described above is: DIBOA-glucoside biosynthesis

Identifier: PWY-6949
Synonyms: DIBOA biosynthesis; DIBOA-Glc biosynthesis
Pathway class: Phytoalexin Biosynthesis
Linked pathways: DIMBOA-glucoside biosynthesis
Expected taxonomic range: Magnoliopsida
Expected taxonomic range: Magnoliopsida
References: PMID 11556781, 10385992, 12620350, 9235894, 18192444, 19577780, 10804466, 12239364

Summary (from the reference record of this pathway):
General Background Benzoxazinoids were identified in the early 1960s as secondary metabolites of the grasses (including the major agricultural crops maize (Zea mays), wheat (Triticum aestivum), and rye (Secale cereale)) that function as natural pesticides and exhibit allelopathic properties [PMID 10804466]. Benzoxazinoids are synthesized in two subfamilies of the Poaceae and sporadically in single species of the dicots [PMID 19577780]. They play an important role in defense against pests such as insects, pathogenic fungi and bacteria. The most common benzoxazinoids are DIBOA and DIMBOA. Since the aglycone benzoxazinoids are autotoxic, they are stored in glucosylated forms that have reduced chemical reactivity [PMID 10804466]. The glucosides are stored in the vacuoles [PMID 12239364]. This allows the plants to store the toxic compounds in anticipation of pathogen attacks, prompting the suggestion to name these compounds "phytoanticipins". About This Pathway The synthesis of benzoxazinoids starts with the cleavage of indole-3-glycerol phosphate (an intermediate in tryptophan biosynthesis) to form indole. Indole is a volatile compound and can be used, in conjunction with several terpenoids, to form cocktails of volatile products that are used in parasitic defense [PMID 11556781]. However, indole can be directed to the pathway described here, where is it converted into benzoxazinoids by a series of cytochrome P450-dependent monooxygenases. In successive reactions catalyzed by Bx2, Bx3, Bx4 and Bx5 four oxygen atoms are introduced into the indole moiety, producing DIBOA, whichis glucosylated by the enzymes Bx8 and Bx9, forming DIBOA-β-D-glucoside. DIBOA is the main benzoxazinoid in barley. Some plants, like maize, continue by modifying DIBOA-β-D-glucoside into DIMBOA-β-D-glucoside. This is described in pathway DIMBOA-glucoside biosynthesis.
